Propanoate metabolism in Halomonas halocynthiae DSM 14573
Subsystem of EMBL GEMs Halomonas halocynthiae DSM 14573, a genome-scale metabolic model of Halomonas halocynthiae DSM 14573. It holds 3 reactions and 4 genes.
The model file names no subsystems; reactions are grouped by the subsystem or pathway that their identifiers have in BiGG, VMH, KEGG or MetaCyc, so a group may be only a fragment of its pathway.

1. Acetyl-CoA synthase (propionate) (ACS2), EC 6.2.1.17
   ATP + CoA + Propionate (n-C3:0) -> AMP + Propanoyl-CoA + Diphosphate  (cytosol)
   Genes: WP_027966815.1 or WP_035572980.1

2. Propionyl-CoA carboxylase (PPCOAC), EC 6.4.1.3
   ATP + Bicarbonate + Propanoyl-CoA -> ADP + H+ + (S)-Methylmalonyl-CoA + Phosphate  (cytosol)

3. (S)-Methylmalonate semialdehyde:NAD+ oxidoreductase (CoA-propanoylating) (MMTSAO), EC 1.2.1.27
   CoA + NAD+ + (S)-Methylmalonate semialdehyde -> CO2 + NADH + Propanoyl-CoA  (cytosol)
   Genes: WP_027966147.1 or WP_027966188.1

Genes: WP_027966815.1, WP_035572980.1, WP_027966147.1, WP_027966188.1